# Vitamin B6 metabolism - Leptogranulimonas caecicola
KEGG pathway lcal00750
Organism: Leptogranulimonas caecicola (Prokaryotes > Bacteria > Actinomycetota > Leptogranulimonas)
Derived from the reference map by orthology, which does not show that the pathway is active here.
Class: Metabolism > Metabolism of cofactors and vitamins

Reactions:
2-Oxo-3-hydroxy-4-phosphobutanoate <=> O-Phospho-4-hydroxy-L-threonine. O-Phospho-4-hydroxy-L-threonine + 2-Oxoglutarate <=> 2-Oxo-3-hydroxy-4-phosphobutanoate + L-Glutamate (R05085, EC 2.6.1.52). Catalysed by phosphoserine aminotransferase: ATTO_13130.
O-Phospho-4-hydroxy-L-threonine => 4-Hydroxy-L-threonine. O-Phospho-4-hydroxy-L-threonine + H2O <=> 4-Hydroxy-L-threonine + Orthophosphate (R05086, EC 4.2.3.1). Catalysed by threonine synthase: thrC (ATTO_12040).
Pyridoxal => Pyridoxal phosphate. ATP + Pyridoxal <=> ADP + Pyridoxal phosphate (R00174, EC 2.7.1.35). Catalysed by pyridoxine kinase: ATTO_00340.
Pyridoxine => Pyridoxine phosphate. ATP + Pyridoxine <=> ADP + Pyridoxine phosphate (R01909, EC 2.7.1.35). Catalysed by pyridoxine kinase: ATTO_00340.
Pyridoxamine => Pyridoxamine phosphate. ATP + Pyridoxamine <=> ADP + Pyridoxamine phosphate (R02493, EC 2.7.1.35). Catalysed by pyridoxine kinase: ATTO_00340.
